Chondroitin sulfate biosynthesis in Chanos chanos

Class: Glycan metabolism. Proteins placed by automatic annotation (unreviewed entries).

Member: protein xylosyltransferase (EC 2.4.2.26). Genes: xylt2 (A0A6J2WLW4), xylt1 (A0A6J2WRQ2)
  L-seryl-[protein] + UDP-alpha-D-xylose = 3-O-(beta-D-xylosyl)-L-seryl-[protein] + UDP + H(+) [RHEA:50192]
